Chorismate biosynthesis in Nanchangia anserum

Class: Metabolic intermediate biosynthesis. Proteins placed by automatic annotation (unreviewed entries).

Sub-pathway: chorismate from D-erythrose 4-phosphate and phosphoenolpyruvate
Step 1 of 7: 3-deoxy-7-phosphoheptulonate synthase (EC 2.5.1.54). Genes: H8R10_01115 (A0A8I0G9T6)
  D-erythrose 4-phosphate + phosphoenolpyruvate + H2O = 7-phospho-2-dehydro-3-deoxy-D-arabino-heptonate + phosphate [RHEA:14717]
Step 2 of 7: 3-dehydroquinate synthase (EC 4.2.3.4); shikimate kinase (EC 2.7.1.71). Genes: aroB (H8R10_00765, A0A8I0KQT9)
  7-phospho-2-dehydro-3-deoxy-D-arabino-heptonate = 3-dehydroquinate + phosphate [RHEA:21968]
  shikimate + ATP = 3-phosphoshikimate + ADP + H(+) [RHEA:13121]
Step 5 of 7: shikimate kinase (EC 2.7.1.71). Genes: aroK (H8R10_00770, A0A8I0KTN1)
  shikimate + ATP = 3-phosphoshikimate + ADP + H(+) [RHEA:13121]
Step 6 of 7: 3-phosphoshikimate 1-carboxyvinyltransferase (EC 2.5.1.19). Genes: aroA (H8R10_07430, A0A8I0KUT6)
  3-phosphoshikimate + phosphoenolpyruvate = 5-O-(1-carboxyvinyl)-3-phosphoshikimate + phosphate [RHEA:21256]
Step 7 of 7: chorismate synthase (EC 4.2.3.5). Genes: aroC (H8R10_00760, A0A8I0KN10)
  5-O-(1-carboxyvinyl)-3-phosphoshikimate = chorismate + phosphate [RHEA:21020]
